MapMan bin: Cell wall organisation > cell wall proteins > hydroxyproline-rich glycoprotein activities > arabinogalactan-protein activities > arabinogalactan protein glycosylation
Species: Eucalyptus grandis
Database: MapMan bin assignment (PLAZA 5.0)
Identifier: 21.4.1.1.5
Parent bin: Cell wall organisation > cell wall proteins > hydroxyproline-rich glycoprotein activities > arabinogalactan-protein activities
Child terms with annotated genes: Cell wall organisation > cell wall proteins > hydroxyproline-rich glycoprotein activities > arabinogalactan-protein activities > arabinogalactan protein glycosylation > hydroxyproline O-galactosyltransferase (GALT) (3); Cell wall organisation > cell wall proteins > hydroxyproline-rich glycoprotein activities > arabinogalactan-protein activities > arabinogalactan protein glycosylation > hydroxyproline-O-galactosyltransferase (HPGT) (2)

Cell wall organisation > cell wall proteins > hydroxyproline-rich glycoprotein activities > arabinogalactan-protein activities > arabinogalactan protein glycosylation > hydroxyproline O-galactosyltransferase (GALT) (3):
- LOC104444869 (hydroxyproline O-galactosyltransferase GALT2)
- LOC104415269 (hydroxyproline O-galactosyltransferase GALT3)
- LOC104426323 (hydroxyproline O-galactosyltransferase GALT6)

Cell wall organisation > cell wall proteins > hydroxyproline-rich glycoprotein activities > arabinogalactan-protein activities > arabinogalactan protein glycosylation > hydroxyproline-O-galactosyltransferase (HPGT) (2):
LOC104437012, LOC104424462
